PpGpp biosynthesis in secondary endosymbiont of Ctenarytaina eucalypti

Class: Purine metabolism. Proteins placed by automatic annotation (unreviewed entries).

Sub-pathway: ppGpp from GDP
Step 1 of 1: guanosine-3',5'-bis(diphosphate) 3'-diphosphatase (EC 3.1.7.2). Genes: A359_06820 (J3TFM5)
  guanosine 3',5'-bis(diphosphate) + H2O = GDP + diphosphate + H(+) [RHEA:14253]
